Tricarboxylic acid cycle in Cellulophaga fucicola

Class: Carbohydrate metabolism. Proteins placed by automatic annotation (unreviewed entries).

Sub-pathway: (S)-malate from fumarate
Step 1 of 1: fumarate hydratase (EC 4.2.1.2). Genes: fumC (SAMN05660313_00263, A0A1K1M1M1)
  (S)-malate = fumarate + H2O [RHEA:12460]

Sub-pathway: oxaloacetate from (S)-malate (quinone route)
Step 1 of 1: malate dehydrogenase (quinone) (EC 1.1.5.4). Genes: mqo (SAMN05660313_02217, A0A1K1Q189)
  (S)-malate + a quinone = a quinol + oxaloacetate [RHEA:46012]

Sub-pathway: isocitrate from oxaloacetate
Step 1 of 2: citrate synthase (unknown stereospecificity) (EC 2.3.3.16); citrate (Si)-synthase (EC 2.3.3.1). Genes: SAMN05660313_01500 (A0A1K1P0A8)
  oxaloacetate + acetyl-CoA + H2O = citrate + CoA + H(+) [RHEA:16845]
Step 2 of 2: aconitate hydratase (EC 4.2.1.3). Genes: SAMN05660313_03276 (A0A1K1R4K3)
  citrate = D-threo-isocitrate [RHEA:10336]

Sub-pathway: succinate from succinyl-CoA (ligase route)
Step 1 of 1: succinate--CoA ligase (ADP-forming) (EC 6.2.1.5); succinate--CoA ligase (GDP-forming) (EC 6.2.1.4). Genes: sucD (SAMN05660313_00601, A0A1K1MFY5), sucC (SAMN05660313_01088, A0A1K1N157)
  succinate + ATP + CoA = succinyl-CoA + ADP + phosphate [RHEA:17661]
  GTP + succinate + CoA = succinyl-CoA + GDP + phosphate [RHEA:22120]
